Long day regulated expression of florigens

Organism: Picea abies
Source: Plant Reactome R-PAB-8934036; GO: inflorescence development (GO:0010229)

Inferred computationally, by protein orthology, from the curated rice pathway; names of forms and residue numbers follow that pathway's proteins.

Parent pathway: Inflorescence development

Steps (the source gives no order; links and order are inferred where one step's product is used by another):

Step 1: Expression of MADS50 under long day photoperoid
Outputs: MA_141872g0010
Compartment: nucleoplasm
Positive regulators: MA_108198g0010
Next: step 2

Step 2: Expression of LFL1 under long day photoperiod
Outputs: Homologues of LFL1
Compartment: nucleoplasm
Inhibitors (-): MA_141872g0010
Where:
  Homologues of LFL1 = any of MA_823242g0010, MA_216909g0010, MA_68722g0010
Next: step 3

Step 3: Expression of Ehd1 under long day photoperiod
Outputs: Homologues of Ehd1
Compartment: nucleoplasm
Positive regulators: Homologues of Ehd3
Inhibitors (-): Homologues of LFL1 | Homologues of Ghd8 | OsHAPL1:DTH8:Hd1 | Homologues of Phosphorylated PRR37
Where:
  Homologues of Ehd1 = any of MA_103946g0010, MA_9051g0010, MA_8982282g0010, MA_103288g0010, MA_601142g0010
  Homologues of Ghd8 = any of MA_168035g0010, MA_96911g0010
  Homologues of Ehd3 = any of MA_10431108g0010, MA_10437152g0020
  OsHAPL1:DTH8:Hd1 = complex of Homologues of Ghd8, Homologues of Hd1, Ghost homologue of OsDrAp2
  Homologues of Hd1 = any of MA_54929g0010, MA_7292g0010
  Homologues of Phosphorylated PRR37 = any of phospho-MA_124244g0020, phospho-MA_10437131g0020, phospho-MA_10316458g0010
  phospho-MA_124244g0020: with phosphorylated residue
  phospho-MA_10437131g0020: with phosphorylated residue
  phospho-MA_10316458g0010: with phosphorylated residue

Step 4: Expression of Hd3a under long day photoperiod
Outputs: MA_400747g0010
Compartment: nucleoplasm
Inhibitors (-): Homologues of CK2 alpha
Where:
  Homologues of CK2 alpha = any of MA_10436016g0010, MA_10426008g0010
Next: step 8

Step 5: Expression of PhyB under long day photoperiod
Outputs: MA_10435530g0010
Compartment: nucleoplasm
Positive regulators: Long day Photoperiod
Next: step 6

Step 6: Expression of Hd1 under long day photoperiod
Outputs: Homologues of Hd1
Compartment: nucleoplasm
Positive regulators: Homologues of Phosphorylated PRR37
Inhibitors (-): MA_10435530g0010 | HDR1:OSK4 | Hd1:Ghd7
Where:
  HDR1:OSK4 = complex of Homologues of HDR1, Homologues of OSK4
  Homologues of HDR1 = any of MA_116457g0010, MA_945294g0010
  Homologues of OSK4 = any of MA_6373g0010, MA_10430939g0010
  Hd1:Ghd7 = complex of Ghost homologue of Ghd7, Homologues of Hd1

Step 7: Expression of RFT1 under long day photoperiod
Outputs: MA_400747g0010
Compartment: nucleoplasm
Next: step 8

Step 8: Expression of MADS15 under long day photoperiod
Outputs: Homologues of MADS15
Compartment: nucleoplasm
Positive regulators: MA_400747g0010
Where:
  Homologues of MADS15 = any of MA_20467g0020, MA_6805g0010, MA_502016g0010, MA_629987g0010, MA_25342g0010, MA_10434339g0010, MA_4995528g0010, MA_758606g0010

Step 9: Expression of MADS14 under long day photoperiod
Outputs: Homologues of MADS15
Compartment: nucleoplasm

Step 10: Expression of GI
Outputs: MA_19575g0010
Compartment: nucleoplasm
Inhibitors (-): Homologues of ELF3
Where:
  Homologues of ELF3 = any of MA_477123g0010, MA_10431892g0010
Follows, from another pathway: Circadian rhythm

Participating genes (38): MA_10316458g0010, MA_103288g0010, MA_103946g0010, MA_10426008g0010, MA_10430939g0010, MA_10431108g0010, MA_10431892g0010, MA_10434339g0010, MA_10435530g0010, MA_10436016g0010, MA_10437131g0020, MA_10437152g0020, MA_108198g0010, MA_116457g0010, MA_124244g0020, MA_141872g0010, MA_168035g0010, MA_19575g0010, MA_20467g0020, MA_216909g0010, MA_25342g0010, MA_400747g0010, MA_477123g0010, MA_4995528g0010, MA_502016g0010, MA_54929g0010, MA_601142g0010, MA_629987g0010, MA_6373g0010, MA_6805g0010, MA_68722g0010, MA_7292g0010, MA_758606g0010, MA_823242g0010, MA_8982282g0010, MA_9051g0010, MA_945294g0010, MA_96911g0010